Organism: Streptomyces malaysiense. Proteins placed by automatic annotation (unreviewed entries).

Sub-pathway: L-seryl-tRNA(Sec) from L-serine and tRNA(Sec)
Step 1 of 1: serine--tRNA ligase (EC 6.1.1.11). Genes: serS (VT52_015970, A0A1J4Q1W2)
  tRNA(Sec) + L-serine + ATP = L-seryl-tRNA(Sec) + AMP + diphosphate + H(+) [RHEA:42580]
  tRNA(Ser) + L-serine + ATP = L-seryl-tRNA(Ser) + AMP + diphosphate + H(+) [RHEA:12292]

Pathway: selenocysteinyl-tRNA(Sec) biosynthesis (aminoacyl-trna biosynthesis) in Streptomyces malaysiense.
